Gut microbiome atlas model msp_1095: Lysine biosynthesis
Organism: unclassified Candidatus Gastranaerophilales (metagenomic species pangenome msp_1095)
12 reactions.
The model file names no subsystems; reactions are grouped by the subsystem or pathway that their identifiers have in BiGG, VMH, KEGG or MetaCyc, so a group may be only a fragment of its pathway.

- H2O + Acetyl-CoA + 2-Oxoglutarate -> CoA + H+ + Homocitrate in the cytosol. 2-Hydroxybutane-1,2,4-tricarboxylate 2-oxoglutarate-lyase (EC 2.3.3.14, 4.1.3.21), no gene assigned.
- H2O + N-acetyl-LL-2,6-diaminopimelate -> Acetate + LL-2,6-Diaminopimelate in the cytosol. N6-Acetyl-LL-2,6-diaminoheptanedioate amidohydrolase (EC 3.5.1.47), no gene assigned.
- LL-2,6-Diaminopimelate <-> meso-2,6-Diaminopimelate in the cytosol. LL-2,6-Diaminoheptanedioate 2-epimerase (EC 5.1.1.7), no gene assigned.
- H+ + meso-2,6-Diaminopimelate -> CO2 + L-Lysine in the cytosol. meso-2,6-Diaminoheptanedioate carboxy-lyase (EC 4.1.1.20), no gene assigned.
- ATP + meso-2,6-Diaminopimelate + UDP-N-acetylmuramoyl-L-alanyl-D-glutamate -> ADP + Phosphate + H+ + UDP-N-acetylmuramoyl-L-alanyl-D-gamma-glutamyl-meso-2-6-diaminopimelate in the cytosol. UDP-N-acetylmuramoyl-L-alanyl-D-glutamate:meso-2,6- (EC 6.3.2.13), no gene assigned.
- ATP + Ala-Ala + UDP-N-acetylmuramoyl-L-alanyl-D-gamma-glutamyl-meso-2-6-diaminopimelate -> ADP + Phosphate + H+ + UDP-N-acetylmuramoyl-L-alanyl-D-glutamyl-6-carboxy-L-lysyl-D-alanyl- D-alanine in the cytosol. UDP-N-acetylmuramoyl-L-alanyl-D-glutamyl-meso-2,6- (EC 6.3.2.10, 6.3.2.15), no gene assigned.
- 2-Oxoglutarate + LL-2,6-Diaminopimelate -> H2O + L-Glutamate + H+ + tetrahydrodipicolinate in the cytosol. LL-2,6-diaminoheptanedioate:2-oxoglutarate aminotransferase (EC 2.6.1.83), no gene assigned.
- 2-Oxoglutarate + N-acetyl-LL-2,6-diaminopimelate <-> L-Glutamate + L-2-Acetamido-6-oxopimelate in the cytosol. Acetyl-L,L-diaminopimelate aminotransferase (EC 2.6.1.-), no gene assigned.
- 2-Oxoglutarate + N-Succinyl-L-2,6-diaminopimelate <-> L-Glutamate + N-Succinyl-L-2-amino-6-oxopimelate in the cytosol. N-Succinyl-L-2,6-diaminoheptanedioate:2-ocoglytarate (EC 2.6.1.17), no gene assigned.
- H2O + Acetyl-CoA + tetrahydrodipicolinate <-> CoA + L-2-Acetamido-6-oxopimelate in the cytosol. Acetyl-CoA:L-2,3,4,5-tetrahydrodipicolinate N2-acetyltransferase (EC 2.3.1.89), no gene assigned.
- NAD + tetrahydrodipicolinate <-> NADH + H+ + Dihydrodipicolinate in the cytosol. 2,3,4,5-Tetrahydrodipicolinate:NAD+ oxidoreductase (EC 1.3.1.26), no gene assigned.
- NADP + tetrahydrodipicolinate <-> NADPH + H+ + Dihydrodipicolinate in the cytosol. 2,3,4,5-Tetrahydrodipicolinate:NADP+ oxidoreductase (EC 1.3.1.26), no gene assigned.